Organism: Cyanidioschyzon merolae
Source: MapMan bin assignment (Mercator4 X4, Ensembl Plants 39)

Genes assigned to this bin (1):
- rps13 (30S ribosomal protein S13)

MapMan bin: Protein biosynthesis > organelle translation machineries > plastidial ribosome > small subunit proteome > psRPS13 | mtRPS13 component
Identifier: 17.6.2.2.13
Parent bin: Protein biosynthesis > organelle translation machineries > plastidial ribosome > small subunit proteome
